# Multi-process regulation > Programmed Cell Death (PCD) system > PCD regulatory factor (ILP)

Organism: Populus trichocarpa
Source: MapMan bin assignment (PLAZA 5.0)

Genes assigned to this bin (3):
- LOC18105687 (uncharacterized LOC18105687)
- LOC7495320 (uncharacterized LOC7495320)
- LOC112323523 (uncharacterized LOC112323523)

Identifier: 27.2.10
Parent bin: Multi-process regulation > Programmed Cell Death (PCD) system
